EMBL GEMs Lentibacillus jeotgali Grbi: Nitrogen metabolism
Organism: Lentibacillus jeotgali Grbi
6 reactions and 6 genes.
The model file names no subsystems; reactions are grouped by the subsystem or pathway that their identifiers have in BiGG, VMH, KEGG or MetaCyc, so a group may be only a fragment of its pathway.

reaction | equation | compartment | EC | gene rule | PMID
Allantoinase | Allantoin + H2O => Allantoate + H+ | cytosol | 3.5.2.5 | WP_010530059.1 or WP_010530294.1 or WP_010530295.1 | -
Carbamate kinase | ATP + CO2 + Ammonium <=> ADP + Carbamoyl phosphate + 2 H+ | cytosol | 2.7.2.2 | WP_010530288.1 | -
Nitric oxide dioxygenase | NADH + 2 Nitric oxide + 2 O2 => H+ + NAD+ + 2 Nitrate | cytosol | 1.14.12.17 | WP_010531982.1 | -
Nitric oxide dioxygenase | NADPH + 2 Nitric oxide + 2 O2 => H+ + NADP+ + 2 Nitrate | cytosol | 1.14.12.17 | WP_010531982.1 | -
Nitrite Reductase (Menaquinole-8, periplasm) | 3 Menaquinol 8 [cytosol] + 2 H+ [periplasm] + Nitrite [periplasm] => 3 Menaquinone 8 [cytosol] + 2 H2O [periplasm] + Ammonium [periplasm] | several | - | - | -
Ureidoglycolate hydrolase | 2 H+ + H2O + (-)-Ureidoglycolate => CO2 + Glyoxylate + 2 Ammonium | cytosol | 3.5.3.19 | WP_010530299.1 | -